Pathway: Folate biosynthesis - Ilyobacter polytropus
KEGG pathway ipo00790
Organism: Ilyobacter polytropus (Prokaryotes > Bacteria > Fusobacteriota > Ilyobacter)
Derived from the reference map by orthology, which does not show that the pathway is active here.
Class: Metabolism > Metabolism of cofactors and vitamins

Tetrahydrofolate biosynthesis, GTP => THF (module M00126, partly present):
Step 1: GTP => Formamidopyrimidine nucleoside triphosphate. GTP + H2O <=> Formamidopyrimidine nucleoside triphosphate (R00428, EC 3.5.4.16). Catalysed by GTP cyclohydrolase IA: Ilyop_2276.
Step 2: Formamidopyrimidine nucleoside triphosphate => 2,5-Diaminopyrimidine nucleoside triphosphate. Formamidopyrimidine nucleoside triphosphate + H2O <=> 2,5-Diaminopyrimidine nucleoside triphosphate + Formate (R05046, EC 3.5.4.16). Catalysed by GTP cyclohydrolase IA: Ilyop_2276.
Step 3: 2,5-Diaminopyrimidine nucleoside triphosphate <=> 2,5-Diamino-6-(5'-triphosphoryl-3',4'-trihydroxy-2'-oxopentyl)-amino-4-oxopyrimidine (R05048, EC 3.5.4.16). Catalysed by GTP cyclohydrolase IA: Ilyop_2276.
Step 4: 2,5-Diamino-6-(5'-triphosphoryl-3',4'-trihydroxy-2'-oxopentyl)-amino-4-oxopyrimidine => 7,8-Dihydroneopterin 3'-triphosphate. 7,8-Dihydroneopterin 3'-triphosphate + H2O <=> 2,5-Diamino-6-(5'-triphosphoryl-3',4'-trihydroxy-2'-oxopentyl)-amino-4-oxopyrimidine (R04639, EC 3.5.4.16). Catalysed by GTP cyclohydrolase IA: Ilyop_2276.
Step 5: 7,8-Dihydroneopterin 3'-triphosphate => Dihydroneopterin phosphate. Reaction R04638. No gene is listed for this step.
Step 6: Dihydroneopterin phosphate => 7,8-Dihydroneopterin. Reaction R04621. No gene is listed for this step.
Step 7: 7,8-Dihydroneopterin => 6-(Hydroxymethyl)-7,8-dihydropterin. 7,8-Dihydroneopterin <=> Glycolaldehyde + 6-(Hydroxymethyl)-7,8-dihydropterin (R03504, EC 4.1.2.25). Catalysed by 7,8-dihydroneopterin aldolase/epimerase/oxygenase: Ilyop_0842.
Step 8: 6-(Hydroxymethyl)-7,8-dihydropterin => 6-Hydroxymethyl-7,8-dihydropterin diphosphate. Reaction R03503. No gene is listed for this step.
Step 9: From the product of step 7: 6-(Hydroxymethyl)-7,8-dihydropterin => Dihydropteroate. 6-(Hydroxymethyl)-7,8-dihydropterin + 4-Aminobenzoate <=> Dihydropteroate + H2O (R03066, EC 2.5.1.15). Catalysed by dihydropteroate synthase: Ilyop_1709.
Step 10: From the product of step 8: 6-Hydroxymethyl-7,8-dihydropterin diphosphate => Dihydropteroate. 6-Hydroxymethyl-7,8-dihydropterin diphosphate + 4-Aminobenzoate <=> Diphosphate + Dihydropteroate (R03067, EC 2.5.1.15). Catalysed by dihydropteroate synthase: Ilyop_1709.
Step 11: Dihydropteroate => Dihydrofolate. ATP + Dihydropteroate + L-Glutamate <=> ADP + Orthophosphate + Dihydrofolate (R02237, EC 6.3.2.12, 6.3.2.17). Catalysed by dihydrofolate synthase / folylpolyglutamate synthase: Ilyop_0838.
Step 12: Dihydrofolate <=> Tetrahydrofolate. Tetrahydrofolate + NAD+ <=> Dihydrofolate + NADH + H+ (R00936, EC 1.5.1.3). Catalysed by dihydrofolate reductase: Ilyop_0482. Alternatively: Tetrahydrofolate + NADP+ <=> Dihydrofolate + NADPH + H+ (R00939, EC 1.5.1.3). Catalysed by dihydrofolate reductase: Ilyop_0482.

PreQ1 biosynthesis, GTP => 7-Aminomethyl-7-deazaguanine (module M00988, partly present):
Step 1: GTP => Formamidopyrimidine nucleoside triphosphate. Reaction R00428 (Ilyop_2276), as in step 1 of module M00126.
Step 2: Formamidopyrimidine nucleoside triphosphate => 2,5-Diaminopyrimidine nucleoside triphosphate. Reaction R05046 (Ilyop_2276), as in step 2 of module M00126.
Step 3: 2,5-Diaminopyrimidine nucleoside triphosphate => 2,5-Diamino-6-(5'-triphosphoryl-3',4'-trihydroxy-2'-oxopentyl)-amino-4-oxopyrimidine. Reaction R05048 (Ilyop_2276), as in step 3 of module M00126.
Step 4: 2,5-Diamino-6-(5'-triphosphoryl-3',4'-trihydroxy-2'-oxopentyl)-amino-4-oxopyrimidine => 7,8-Dihydroneopterin 3'-triphosphate. Reaction R04639 (Ilyop_2276), as in step 4 of module M00126.
Step 5: 7,8-Dihydroneopterin 3'-triphosphate => 6-Carboxy-5,6,7,8-tetrahydropterin. 7,8-Dihydroneopterin 3'-triphosphate + H2O <=> 6-Carboxy-5,6,7,8-tetrahydropterin + Acetaldehyde + Triphosphate (R09959, EC 4.1.2.50). Catalysed by 6-pyruvoyltetrahydropterin/6-carboxytetrahydropterin synthase: Ilyop_2278.
Step 6: 6-Carboxy-5,6,7,8-tetrahydropterin => 7-Carboxy-7-carbaguanine. 6-Carboxy-5,6,7,8-tetrahydropterin <=> 7-Carboxy-7-carbaguanine + Ammonia (R10002, EC 4.3.99.3). Catalysed by 7-carboxy-7-deazaguanine synthase: Ilyop_2277.
Step 7: 7-Carboxy-7-carbaguanine => 7-Cyano-7-carbaguanine. 2 ATP + Ammonia + 7-Carboxy-7-carbaguanine <=> 2 AMP + 2 Diphosphate + 7-Cyano-7-carbaguanine (R09978, EC 6.3.4.20). Catalysed by 7-cyano-7-deazaguanine synthase: Ilyop_2275.
Step 8: 7-Cyano-7-carbaguanine => 7-Aminomethyl-7-carbaguanine. Reaction R07605. No gene is listed for this step.

Further reactions:
  GTP => 2,5-Diamino-6-(5-phospho-D-ribosylamino)pyrimidin-4(3H)-one. GTP + 4 H2O <=> Formate + 2,5-Diamino-6-(5-phospho-D-ribosylamino)pyrimidin-4(3H)-one + 2 Orthophosphate (R00425, EC 3.5.4.25). Catalysed by 3,4-dihydroxy 2-butanone 4-phosphate synthase / GTP cyclohydrolase II: GTP cyclohydrolase II (Ilyop_2022).
  7,8-Dihydroneopterin 3'-triphosphate => 6-Pyruvoyltetrahydropterin. 7,8-Dihydroneopterin 3'-triphosphate <=> 6-Pyruvoyltetrahydropterin + Triphosphate (R04286, EC 4.2.3.12). Catalysed by 6-pyruvoyltetrahydropterin/6-carboxytetrahydropterin synthase: Ilyop_2278.
  GTP => (8S)-3',8-Cyclo-7,8-dihydroguanosine 5'-triphosphate. GTP + S-Adenosyl-L-methionine + Reduced acceptor <=> (8S)-3',8-Cyclo-7,8-dihydroguanosine 5'-triphosphate + 5'-Deoxyadenosine + L-Methionine + Acceptor (R09394, EC 4.1.99.22). Catalysed by GTP 3',8-cyclase: Ilyop_1301.
  (8S)-3',8-Cyclo-7,8-dihydroguanosine 5'-triphosphate => Precursor Z. (8S)-3',8-Cyclo-7,8-dihydroguanosine 5'-triphosphate + H2O <=> Precursor Z + Diphosphate (R11372, EC 4.6.1.17). Catalysed by cyclic pyranopterin monophosphate synthase: Ilyop_1300.
  Adenylated molybdopterin => Molybdoenzyme molybdenum cofactor. Adenylated molybdopterin + Molybdate <=> Molybdoenzyme molybdenum cofactor + AMP + H2O (R09735, EC 2.10.1.1). Catalysed by molybdopterin molybdotransferase: Ilyop_1302, Ilyop_1303.
  7,8-Dihydroneopterin => 7,8-Dihydroxanthopterin. 7,8-Dihydroneopterin + Oxygen <=> 7,8-Dihydroxanthopterin + Formate + Glycolaldehyde (R11037, EC 1.13.11.81). Catalysed by 7,8-dihydroneopterin aldolase/epimerase/oxygenase: Ilyop_0842.
  7,8-Dihydroneopterin <=> 7,8-Dihydromonapterin (R11073, EC 5.1.99.8). Catalysed by 7,8-dihydroneopterin aldolase/epimerase/oxygenase: Ilyop_0842.
  4-(beta-D-Ribofuranosyl)aniline 5'-phosphate + 6-Hydroxymethyl-7,8-dihydropterin diphosphate => N-[(7,8-Dihydropterin-6-yl)methyl]-4-(beta-D-ribofuranosyl)aniline 5'-phosphate. 6-Hydroxymethyl-7,8-dihydropterin diphosphate + 4-(beta-D-Ribofuranosyl)aniline 5'-phosphate <=> N-[(7,8-Dihydropterin-6-yl)methyl]-4-(beta-D-ribofuranosyl)aniline 5'-phosphate + Diphosphate (R10339, EC 2.5.1.105). Catalysed by 7,8-dihydropterin-6-yl-methyl-4-(beta-D-ribofuranosyl)aminobenzene 5'-phosphate synthase: Ilyop_1245.
  Dihydrofolate <=> Folate. Dihydrofolate + NAD+ <=> Folate + NADH + H+ (R02235, EC 1.5.1.3). Catalysed by dihydrofolate reductase: Ilyop_0482.
  Folate => Tetrahydrofolate. Tetrahydrofolate + 2 NAD+ <=> Folate + 2 NADH + 2 H+ (R00937, EC 1.5.1.3). Catalysed by dihydrofolate reductase: Ilyop_0482.
  Tetrahydrofolate <=> THF-L-glutamate. ATP + Tetrahydrofolate + L-Glutamate <=> ADP + Orthophosphate + THF-L-glutamate (R00942, EC 6.3.2.17). Catalysed by dihydrofolate synthase / folylpolyglutamate synthase: Ilyop_0838.
  Folate => Tetrahydrofolate. Tetrahydrofolate + 2 NADP+ <=> Folate + 2 NADPH + 2 H+ (R00940, EC 1.5.1.3). Catalysed by dihydrofolate reductase: Ilyop_0482.
  Dihydrofolate <=> Folate. Dihydrofolate + NADP+ <=> Folate + NADPH + H+ (R02236, EC 1.5.1.3). Catalysed by dihydrofolate reductase: Ilyop_0482.
  4a-Hydroxytetrahydrobiopterin => Dihydrobiopterin. 4a-Hydroxytetrahydrobiopterin <=> Dihydrobiopterin + H2O (R04734, EC 4.2.1.96). Catalysed by 4a-hydroxytetrahydrobiopterin dehydratase: Ilyop_0546.
  7,8-Dihydrobiopterin => Tetrahydrobiopterin. Tetrahydrobiopterin + NADP+ <=> 7,8-Dihydrobiopterin + NADPH + H+ (R11765, EC 1.5.1.3). Catalysed by dihydrofolate reductase: Ilyop_0482.
  Molybdoenzyme molybdenum cofactor => Guanylyl molybdenum cofactor. Molybdoenzyme molybdenum cofactor + GTP <=> Guanylyl molybdenum cofactor + Diphosphate (R11581, EC 2.7.7.77). Catalysed by molybdenum cofactor guanylyltransferase: Ilyop_0636.
  Chorismate => 4-Amino-4-deoxychorismate. Chorismate + L-Glutamine <=> 4-Amino-4-deoxychorismate + L-Glutamate (R01716, EC 2.6.1.85). Catalysed by para-aminobenzoate synthetase component II: Ilyop_0564; para-aminobenzoate synthetase component I: Ilyop_0563.
  4-Amino-4-deoxychorismate => 4-Aminobenzoate. 4-Amino-4-deoxychorismate <=> 4-Aminobenzoate + Pyruvate (R05553, EC 4.1.3.38). Catalysed by 4-amino-4-deoxychorismate lyase: Ilyop_0562.
  THF-polyglutamate <=> THF-polyglutamate. ATP + THF-polyglutamate(n) + L-Glutamate <=> ADP + Orthophosphate + THF-polyglutamate(n+1) (R04241, EC 6.3.2.17). Catalysed by dihydrofolate synthase / folylpolyglutamate synthase: Ilyop_0838.
